One subsystem of iMB155 (Luthey-Schulten-Lab/Minimal_Cell), a genome-scale metabolic model of synthetic bacterium JCVI-Syn3A: 61 reactions and 41 genes.
The model file names no subsystems; reactions are grouped by the subsystem or pathway that their identifiers have in BiGG, VMH, KEGG or MetaCyc, so a group may be only a fragment of its pathway.

- ATP [cytosol] + H2O [cytosol] + 3 H+ [cytosol] -> ADP [cytosol] + 4 H+ [extracellular space] + Phosphate [cytosol]. ATPase, encoded by MMSYN1_0789 and MMSYN1_0790 and MMSYN1_0791 and MMSYN1_0792 and MMSYN1_0793 and MMSYN1_0794 and MMSYN1_0795 and MMSYN1_0796.
- D-Glucose [extracellular space] + Phosphoenolpyruvate [cytosol] -> D-Glucose 6-phosphate [cytosol] + Pyruvate [cytosol]. D-glucose transport via PEP:Pyr PTS, encoded by MMSYN1_0233 and MMSYN1_0694 and MMSYN1_0234 and MMSYN1_0779.
- D-Glucosamine [extracellular space] + Phosphoenolpyruvate [cytosol] -> D-Glucosamine 6-phosphate [cytosol] + Pyruvate [cytosol]. D-glucosamine transport via PEP:Pyr PTS, encoded by MMSYN1_0233 and MMSYN1_0694 and MMSYN1_0234 and MMSYN1_0779.
- D-Mannose [extracellular space] + Phosphoenolpyruvate [cytosol] -> D-Mannose 6-phosphate [cytosol] + Pyruvate [cytosol]. D-mannose transport via PEP:Pyr PTS, encoded by MMSYN1_0233 and MMSYN1_0694 and MMSYN1_0234 and MMSYN1_0779.
- N-Acetyl-D-mannosamine [extracellular space] + ATP [cytosol] + H2O [cytosol] -> N-Acetyl-D-mannosamine [cytosol] + ADP [cytosol] + H+ [cytosol] + Phosphate [cytosol]. AMANabc, no gene assigned.
- Acetate [cytosol] + H+ [cytosol] <-> Acetate [extracellular space] + H+ [extracellular space]. ACt, no gene assigned.
- fatty acid [extracellular space] <-> fatty acid [cytosol]. FAt, no gene assigned.
- cholesterol [extracellular space] <-> cholesterol [cytosol]. CHOLt, no gene assigned.
- triacylglycerol [extracellular space] <-> triacylglycerol [cytosol]. TAGt, no gene assigned.
- ATP [cytosol] + H2O [cytosol] + riboflavin [extracellular space] -> ADP [cytosol] + H+ [cytosol] + Phosphate [cytosol] + Riboflavin [cytosol]. RIBFLVabc, encoded by MMSYN1_0641 and MMSYN1_0642 and MMSYN1_0643 and MMSYN1_0877.
- ATP [cytosol] + H2O [cytosol] + pyridoxal phosphate [extracellular space] -> ADP [cytosol] + H+ [cytosol] + Phosphate [cytosol] + pyridoxal phosphate [cytosol]. P5Pabc, encoded by MMSYN1_0641 and MMSYN1_0642 and MMSYN1_0643 and MMSYN1_0345.
- 5-formyltetrahydrofolate [extracellular space] + ATP [cytosol] + H2O [cytosol] -> 5-Formyltetrahydrofolate [cytosol] + ADP [cytosol] + H+ [cytosol] + Phosphate [cytosol]. 5FTHFabc, encoded by MMSYN1_0641 and MMSYN1_0642 and MMSYN1_0643 and MMSYN1_0822.
- ATP [cytosol] + CoA [extracellular space] + H2O [cytosol] -> ADP [cytosol] + CoA [cytosol] + H+ [cytosol] + Phosphate [cytosol]. COAabc, encoded by MMSYN1_0641 and MMSYN1_0642 and MMSYN1_0643 and MMSYN1_0836.
- ATP [cytosol] + H2O [cytosol] + thiamin diphosphate [extracellular space] -> ADP [cytosol] + H+ [cytosol] + Phosphate [cytosol] + thiamin diphosphate [cytosol]. THMPPabc, encoded by MMSYN1_0706 and MMSYN1_0707 and MMSYN1_0708.
- ATP [cytosol] + H2O [cytosol] + spermine [extracellular space] -> ADP [cytosol] + H+ [cytosol] + Phosphate [cytosol] + spermine [cytosol]. SPRMabc, encoded by MMSYN1_0195 and MMSYN1_0196 and MMSYN1_0197.
- ATP [cytosol] + Cytidine [extracellular space] + H2O [cytosol] -> ADP [cytosol] + Cytidine [cytosol] + H+ [cytosol] + Phosphate [cytosol]. CYTDabc, encoded by MMSYN1_0008 and MMSYN1_0009 and MMSYN1_0010 and MMSYN1_0011.
- ATP [cytosol] + Deoxycytidine [extracellular space] + H2O [cytosol] -> ADP [cytosol] + Deoxycytidine [cytosol] + H+ [cytosol] + Phosphate [cytosol]. DCYTabc, encoded by MMSYN1_0008 and MMSYN1_0009 and MMSYN1_0010 and MMSYN1_0011.
- ATP [cytosol] + H2O [cytosol] + Uridine [extracellular space] -> ADP [cytosol] + H+ [cytosol] + Phosphate [cytosol] + Uridine [cytosol]. URIabc, encoded by MMSYN1_0008 and MMSYN1_0009 and MMSYN1_0010 and MMSYN1_0011.
- ATP [cytosol] + Deoxyuridine [extracellular space] + H2O [cytosol] -> ADP [cytosol] + Deoxyuridine [cytosol] + H+ [cytosol] + Phosphate [cytosol]. DURIabc, encoded by MMSYN1_0008 and MMSYN1_0009 and MMSYN1_0010 and MMSYN1_0011.
- ATP [cytosol] + H2O [cytosol] + Thymidine [extracellular space] -> ADP [cytosol] + H+ [cytosol] + Phosphate [cytosol] + Thymidine [cytosol]. THMDabc, encoded by MMSYN1_0008 and MMSYN1_0009 and MMSYN1_0010 and MMSYN1_0011.
- Adenosine [extracellular space] + ATP [cytosol] + H2O [cytosol] -> Adenosine [cytosol] + ADP [cytosol] + H+ [cytosol] + Phosphate [cytosol]. ADNabc, encoded by MMSYN1_0008 and MMSYN1_0009 and MMSYN1_0010 and MMSYN1_0011.
- ATP [cytosol] + Deoxyadenosine [extracellular space] + H2O [cytosol] -> ADP [cytosol] + Deoxyadenosine [cytosol] + H+ [cytosol] + Phosphate [cytosol]. DADNabc, encoded by MMSYN1_0008 and MMSYN1_0009 and MMSYN1_0010 and MMSYN1_0011.
- ATP [cytosol] + Guanosine [extracellular space] + H2O [cytosol] -> ADP [cytosol] + Guanosine [cytosol] + H+ [cytosol] + Phosphate [cytosol]. GSNabc, encoded by MMSYN1_0008 and MMSYN1_0009 and MMSYN1_0010 and MMSYN1_0011.
- ATP [cytosol] + Deoxyguanosine [extracellular space] + H2O [cytosol] -> ADP [cytosol] + Deoxyguanosine [cytosol] + H+ [cytosol] + Phosphate [cytosol]. DGSNabc, encoded by MMSYN1_0008 and MMSYN1_0009 and MMSYN1_0010 and MMSYN1_0011.
- H+ [extracellular space] + Uracil [extracellular space] -> H+ [cytosol] + Uracil [cytosol]. Uracil transport in via proton symport, no gene assigned.
- ATP [cytosol] + H2O [cytosol] + Magnesium [extracellular space] -> ADP [cytosol] + H+ [cytosol] + Magnesium [cytosol] + Phosphate [cytosol]. Magnesium transport via ABC system (EC 3.6.3.2), encoded by MMSYN1_0787.
- Chloride [extracellular space] <-> Chloride [cytosol]. CLt, no gene assigned.
- ATP [cytosol] + H2O [cytosol] + Phosphate [extracellular space] -> ADP [cytosol] + H+ [cytosol] + 2 Phosphate [cytosol]. Phosphate transport via ABC system (EC 3.6.3.27), encoded by MMSYN1_0425 and MMSYN1_0426 and MMSYN1_0427.
- Tetra-L-arginine [extracellular space] + ATP [cytosol] + H2O [cytosol] -> ADP [cytosol] + Tetra-L-arginine [cytosol] + H+ [cytosol] + Phosphate [cytosol]. ARG4abc, encoded by MMSYN1_0165 and MMSYN1_0166 and MMSYN1_0167 and MMSYN1_0168 and MMSYN1_0169.
- Tetra-L-aspartate [extracellular space] + ATP [cytosol] + H2O [cytosol] -> ADP [cytosol] + Tetra-L-aspartate [cytosol] + H+ [cytosol] + Phosphate [cytosol]. ASP4abc, encoded by MMSYN1_0165 and MMSYN1_0166 and MMSYN1_0167 and MMSYN1_0168 and MMSYN1_0169.
- ATP [cytosol] + Tetra-L-glutamate [extracellular space] + H2O [cytosol] -> ADP [cytosol] + Tetra-L-glutamate [cytosol] + H+ [cytosol] + Phosphate [cytosol]. GLU4abc, encoded by MMSYN1_0165 and MMSYN1_0166 and MMSYN1_0167 and MMSYN1_0168 and MMSYN1_0169.
- ATP [cytosol] + Tetra-glycine [extracellular space] + H2O [cytosol] -> ADP [cytosol] + Tetra-glycine [cytosol] + H+ [cytosol] + Phosphate [cytosol]. GLY4abc, encoded by MMSYN1_0165 and MMSYN1_0166 and MMSYN1_0167 and MMSYN1_0168 and MMSYN1_0169.
- ATP [cytosol] + H2O [cytosol] + Tetra-L-isoleucine [extracellular space] -> ADP [cytosol] + H+ [cytosol] + Tetra-L-isoleucine [cytosol] + Phosphate [cytosol]. ISO4abc, encoded by MMSYN1_0165 and MMSYN1_0166 and MMSYN1_0167 and MMSYN1_0168 and MMSYN1_0169.
- Tetra-L-alanine [extracellular space] + ATP [cytosol] + H2O [cytosol] -> ADP [cytosol] + Tetra-L-alanine [cytosol] + H+ [cytosol] + Phosphate [cytosol]. ALA4abc, encoded by MMSYN1_0165 and MMSYN1_0166 and MMSYN1_0167 and MMSYN1_0168 and MMSYN1_0169.
- Tetra-L-asparagine [extracellular space] + ATP [cytosol] + H2O [cytosol] -> ADP [cytosol] + Tetra-L-asparagine [cytosol] + H+ [cytosol] + Phosphate [cytosol]. ASN4abc, encoded by MMSYN1_0165 and MMSYN1_0166 and MMSYN1_0167 and MMSYN1_0168 and MMSYN1_0169.
- ATP [cytosol] + H2O [cytosol] + Tetra-L-leucine [extracellular space] -> ADP [cytosol] + H+ [cytosol] + Tetra-L-leucine [cytosol] + Phosphate [cytosol]. LEU4abc, encoded by MMSYN1_0165 and MMSYN1_0166 and MMSYN1_0167 and MMSYN1_0168 and MMSYN1_0169.
- ATP [cytosol] + Tetra-L-glutamine [extracellular space] + H2O [cytosol] -> ADP [cytosol] + Tetra-L-glutamine [cytosol] + H+ [cytosol] + Phosphate [cytosol]. GLN4abc, encoded by MMSYN1_0165 and MMSYN1_0166 and MMSYN1_0167 and MMSYN1_0168 and MMSYN1_0169.
- ATP [cytosol] + H2O [cytosol] + Tetra-L-histidine [extracellular space] -> ADP [cytosol] + H+ [cytosol] + Tetra-L-histidine [cytosol] + Phosphate [cytosol]. HIS4abc, encoded by MMSYN1_0165 and MMSYN1_0166 and MMSYN1_0167 and MMSYN1_0168 and MMSYN1_0169.
- ATP [cytosol] + H2O [cytosol] + Tetra-L-lysine [extracellular space] -> ADP [cytosol] + H+ [cytosol] + Tetra-L-lysine [cytosol] + Phosphate [cytosol]. LYS4abc, encoded by MMSYN1_0165 and MMSYN1_0166 and MMSYN1_0167 and MMSYN1_0168 and MMSYN1_0169.
- ATP [cytosol] + H2O [cytosol] + Tetra-L-proline [extracellular space] -> ADP [cytosol] + H+ [cytosol] + Phosphate [cytosol] + Tetra-L-proline [cytosol]. PRO4abc, encoded by MMSYN1_0165 and MMSYN1_0166 and MMSYN1_0167 and MMSYN1_0168 and MMSYN1_0169.
- ATP [cytosol] + H2O [cytosol] + Tetra-L-phenylalanine [extracellular space] -> ADP [cytosol] + H+ [cytosol] + Tetra-L-phenylalanine [cytosol] + Phosphate [cytosol]. PHE4abc, encoded by MMSYN1_0165 and MMSYN1_0166 and MMSYN1_0167 and MMSYN1_0168 and MMSYN1_0169.
- ATP [cytosol] + H2O [cytosol] + Tetra-L-threonine [extracellular space] -> ADP [cytosol] + H+ [cytosol] + Phosphate [cytosol] + Tetra-L-threonine [cytosol]. THR4abc, encoded by MMSYN1_0165 and MMSYN1_0166 and MMSYN1_0167 and MMSYN1_0168 and MMSYN1_0169.
- ATP [cytosol] + H2O [cytosol] + Tetra-L-tryptophan [extracellular space] -> ADP [cytosol] + H+ [cytosol] + Phosphate [cytosol] + Tetra-L-tryptophan [cytosol]. TRP4abc, encoded by MMSYN1_0165 and MMSYN1_0166 and MMSYN1_0167 and MMSYN1_0168 and MMSYN1_0169.
- ATP [cytosol] + H2O [cytosol] + Tetra-L-tyrosine [extracellular space] -> ADP [cytosol] + H+ [cytosol] + Phosphate [cytosol] + Tetra-L-tyrosine [cytosol]. TYR4abc, encoded by MMSYN1_0165 and MMSYN1_0166 and MMSYN1_0167 and MMSYN1_0168 and MMSYN1_0169.
- ATP [cytosol] + H2O [cytosol] + Tetra-L-valine [extracellular space] -> ADP [cytosol] + H+ [cytosol] + Phosphate [cytosol] + Tetra-L-valine [cytosol]. VAL4abc, encoded by MMSYN1_0165 and MMSYN1_0166 and MMSYN1_0167 and MMSYN1_0168 and MMSYN1_0169.
- ATP [cytosol] + H2O [cytosol] + Tetra-L-serine [extracellular space] -> ADP [cytosol] + H+ [cytosol] + Phosphate [cytosol] + Tetra-L-serine [cytosol]. SER4abc, encoded by MMSYN1_0165 and MMSYN1_0166 and MMSYN1_0167 and MMSYN1_0168 and MMSYN1_0169.
- ATP [cytosol] + H2O [cytosol] + Tetra-L-methionine [extracellular space] -> ADP [cytosol] + H+ [cytosol] + Tetra-L-methionine [cytosol] + Phosphate [cytosol]. MET4abc, encoded by MMSYN1_0165 and MMSYN1_0166 and MMSYN1_0167 and MMSYN1_0168 and MMSYN1_0169.
- L-Aspartate [extracellular space] + 2 H+ [extracellular space] -> L-Aspartate [cytosol] + 2 H+ [cytosol]. ASPt2pr, encoded by MMSYN1_0886.
- L-Glutamate [extracellular space] + 2 H+ [extracellular space] -> L-Glutamate [cytosol] + 2 H+ [cytosol]. GLUt2pr, encoded by MMSYN1_0886.
- H+ [extracellular space] + L-Isoleucine [extracellular space] -> H+ [cytosol] + L-Isoleucine [cytosol]. ISOt2r, encoded by MMSYN1_0876 or MMSYN1_0878.
- L-Asparagine [extracellular space] + H+ [extracellular space] -> L-Asparagine [cytosol] + H+ [cytosol]. L asparagine reversible transport via proton symport, encoded by MMSYN1_0876 or MMSYN1_0878.
- H+ [extracellular space] + L-Leucine [extracellular space] -> H+ [cytosol] + L-Leucine [cytosol]. L leucine reversible transport via proton symport, encoded by MMSYN1_0876 or MMSYN1_0878.
- H+ [extracellular space] + L-Histidine [extracellular space] -> H+ [cytosol] + L-Histidine [cytosol]. L histidine reversible transport via proton symport, encoded by MMSYN1_0876 or MMSYN1_0878.
- H+ [extracellular space] + L-Phenylalanine [extracellular space] -> H+ [cytosol] + L-Phenylalanine [cytosol]. L phenylalanine reversible transport via proton symport, encoded by MMSYN1_0876 or MMSYN1_0878.
- H+ [extracellular space] + L-Threonine [extracellular space] -> H+ [cytosol] + L-Threonine [cytosol]. L threonine reversible transport via proton symport, encoded by MMSYN1_0876 or MMSYN1_0878.
- H+ [extracellular space] + L-Tryptophan [extracellular space] -> H+ [cytosol] + L-Tryptophan [cytosol]. L tryptophan reversible transport via proton symport, encoded by MMSYN1_0876 or MMSYN1_0878.
- H+ [extracellular space] + L-Tyrosine [extracellular space] -> H+ [cytosol] + L-Tyrosine [cytosol]. L tyrosine reversible transport via proton symport, encoded by MMSYN1_0876 or MMSYN1_0878.
- H+ [extracellular space] + L-Valine [extracellular space] -> H+ [cytosol] + L-Valine [cytosol]. L valine reversible transport via proton symport, encoded by MMSYN1_0876 or MMSYN1_0878.
- H+ [extracellular space] + L-Serine [extracellular space] -> H+ [cytosol] + L-Serine [cytosol]. L serine reversible transport via proton symport, encoded by MMSYN1_0876 or MMSYN1_0878.
- NH3 [extracellular space] <-> NH3 [cytosol]. NH3t, no gene assigned.
- L-Homocysteine [cytosol] -> L-homocysteine [extracellular space]. HCYSt, no gene assigned.

Subsystem: Transport